DTDP-L-rhamnose biosynthesis in Amycolatopsis antarctica

Class: Carbohydrate biosynthesis. Proteins placed by automatic annotation (unreviewed entries).

Other members. Genes: rfbD (CFN78_02690, A0A263DCT8)
